EMBL GEMs Brevundimonas naejangsanensis B1: Murein Biosynthesis
Organism: Brevundimonas naejangsanensis B1
9 reactions and 5 genes.
The model file names no subsystems; reactions are grouped by the subsystem or pathway that their identifiers have in BiGG, VMH, KEGG or MetaCyc, so a group may be only a fragment of its pathway.

reaction | equation | compartment | EC | gene rule | PMID
Murein D,D-carboxypeptidase (murein5p3p) (periplasm) | H2O + Two linked disacharide pentapeptide and tripeptide murein units (uncrosslinked, middle of chain) => D-Alanine + Two linked disacharide tetrapeptide and tripeptide murein units (uncrosslinked, middle of chain) | periplasm | 3.4.16.4 | - | -
Murein polymerizing transglycosylase | 2 Undecaprenyl-diphospho-N-acetylmuramoyl-(N-acetylglucosamine)-L-ala-D-glu-meso-2,6-diaminopimeloyl-D-ala-D-ala [cytosol] => 2 H+ [cytosol] + 2 Undecaprenyl diphosphate [cytosol] + Two linked disacharide pentapeptide murein units (uncrosslinked, middle of chain) [periplasm] | several | - | WP_025977772.1 or WP_029972315.1 or WP_029972487.1 | -
Murein crosslinking transpeptidase 1A:(A2pm->D-ala) (periplasm) | Two linked disacharide pentapeptide murein units (uncrosslinked, middle of chain) => D-Alanine + Two disacharide linked murein units, pentapeptide crosslinked tetrapeptide (A2pm->D-ala) (middle of chain) | periplasm | - | WP_025976790.1 or WP_025977772.1 | -
Murein D,D-carboxypeptidase (murein5px4p) (periplasm) | H2O + Two disacharide linked murein units, pentapeptide crosslinked tetrapeptide (A2pm->D-ala) (middle of chain) => D-Alanine + Two disacharide linked murein units, tetrapeptide corsslinked tetrapeptide (A2pm->D-ala) (middle of chain) | periplasm | 3.4.16.4 | - | -
Murein crosslinking transpeptidase 1B:(A2pm->A2pm) (periplasm) | Two linked disacharide pentapeptide murein units (uncrosslinked, middle of chain) => D-Alanyl-D-alanine + Two disacharide linked murein units, pentapeptide corsslinked tripeptide (A2pm->A2pm) (middle of chain) | periplasm | - | WP_025976790.1 | -
Murein L,D-carboxypeptidase (murein5px3p) (periplasm) | H2O + Two disacharide linked murein units, pentapeptide corsslinked tripeptide (A2pm->A2pm) (middle of chain) => D-Alanyl-D-alanine + Two disacharide linked murein units, tripeptide crosslinked tripeptide (A2pm->A2pm) (middle of chain) | periplasm | 3.4.17.13 | - | -
Murein polymerizing transglycosylase 2 (three linked units) | Undecaprenyl-diphospho-N-acetylmuramoyl-(N-acetylglucosamine)-L-ala-D-glu-meso-2,6-diaminopimeloyl-D-ala-D-ala [cytosol] + Two linked disacharide pentapeptide murein units (uncrosslinked, middle of chain) [periplasm] => H+ [cytosol] + Undecaprenyl diphosphate [cytosol] + Three linked disacharide pentapeptide murein units (uncrosslinked, middle of chain) [periplasm] | several | - | WP_025977746.1 | -
Murein crosslinking transpeptidase 1A:(A2pm->D-ala) (periplasm) | Three linked disacharide pentapeptide murein units (uncrosslinked, middle of chain) => 2 D-Alanine + Three disacharide linked murein units (pentapeptide crosslinked tetrapeptide (A2pm->D-ala) tetrapeptide corsslinked tetrapeptide (A2pm->D-ala)) (middle of chain) | periplasm | - | WP_025976790.1 or WP_025977772.1 | -
Murein D,D-carboxypeptidase (murein5px4px4p) (periplasm) | H2O + Three disacharide linked murein units (pentapeptide crosslinked tetrapeptide (A2pm->D-ala) tetrapeptide corsslinked tetrapeptide (A2pm->D-ala)) (middle of chain) => D-Alanine + Three disacharide linked murein units (tetrapeptide crosslinked tetrapeptide (A2pm->D-ala) & tetrapeptide corsslinked tetrapeptide (A2pm->D-ala)) (middle of chain) | periplasm | 3.4.16.4 | - | -